Organism: Brachypodius melanocephalos. Proteins placed by automatic annotation (unreviewed entries).

Sub-pathway: kynurenate from L-kynurenine
Step 1 of 2: kynurenine--oxoglutarate transaminase (EC 2.6.1.7); cysteine-S-conjugate beta-lyase (EC 4.4.1.13); kynurenine--glyoxylate transaminase (EC 2.6.1.63). Genes: Kyat3 (BRAATR_R11310, A0A7K7LT31)
  L-kynurenine + 2-oxoglutarate = kynurenate + L-glutamate + H2O [RHEA:65560]
  an S-substituted L-cysteine + H2O = a thiol + pyruvate + NH4(+) [RHEA:18121]
  L-kynurenine + glyoxylate = kynurenate + glycine + H2O [RHEA:65896]
  3-hydroxy-L-kynurenine + glyoxylate = xanthurenate + glycine + H2O [RHEA:65900]

Pathway: L-kynurenine degradation (amino-acid degradation) in Brachypodius melanocephalos.
